Peptidyl-diphthamide biosynthesis in Aspergillus carbonarius ITEM 5010

Class: Protein modification. Proteins placed by automatic annotation (unreviewed entries).

Member: 2-(3-amino-3-carboxypropyl)histidine synthase (EC 2.5.1.108). Genes: ASPCADRAFT_138169 (A0A1R3RYI7)
  L-histidyl-[translation elongation factor 2] + S-adenosyl-L-methionine = 2-[(3S)-amino-3-carboxypropyl]-L-histidyl-[translation elongation factor 2] + S-methyl-5'-thioadenosine + H(+) [RHEA:36783]
Member: diphthine methyl ester synthase (EC 2.1.1.314). Genes: ASPCADRAFT_202516 (A0A1R3S1V0)
  2-[(3S)-amino-3-carboxypropyl]-L-histidyl-[translation elongation factor 2] + 4 S-adenosyl-L-methionine = diphthine methyl ester-[translation elongation factor 2] + 4 S-adenosyl-L-homocysteine + 3 H(+) [RHEA:42652]
Member. Genes: ASPCADRAFT_60391 (A0A1R3R684)
  2 [3Fe-4S](0)-[protein] + 2 Fe(2+)-[Dph3] + NADH = 2 [4Fe-4S](1+)-[protein] + 2 [Dph3] + NAD(+) + H(+) [RHEA:71239]
  [3Fe-4S](1+)-[protein] + Fe(2+)-[Dph3] = [3Fe-4S](0)-[protein] + Fe(3+)-[Dph3] [RHEA:71235]
Other members. Genes: ASPCADRAFT_207496 (A0A1R3RNS5), ASPCADRAFT_205313 (A0A1R3RUA4)
